Organism: Diaporthe ampelina. Proteins placed by automatic annotation (unreviewed entries).

Other members. Genes: UCDDA912_g07966 (A0A0G2H9Z1)

Pathway: IMP biosynthesis via salvage pathway (purine metabolism) in Diaporthe ampelina.
